Organism: Streptomyces olivochromogenes. Proteins placed by automatic annotation (unreviewed entries).

Other members. Genes: SO3561_05948 (A0A250VJN2)

Pathway: alginate biosynthesis (glycan biosynthesis) in Streptomyces olivochromogenes.
